One subsystem of EMBL GEMs Nocardiopsis flavescens CGMCC 4 5723, a genome-scale metabolic model of Nocardiopsis flavescens CGMCC 4 5723: 7 reactions and 8 genes.
The model file names no subsystems; reactions are grouped by the subsystem or pathway that their identifiers have in BiGG, VMH, KEGG or MetaCyc, so a group may be only a fragment of its pathway.

1. Isocitrate lyase, EC 4.1.3.1
   Isocitrate => Glyoxylate + Succinate  (cytosol)
   Genes: WP_073377748.1

2. Malic enzyme (NAD), EC 1.1.1.39
   L-Malate + NAD+ => CO2 + NADH + Pyruvate  (cytosol)
   Genes: WP_073378359.1

3. Malic enzyme (NADP), EC 1.1.1.40
   L-Malate + NADP+ => CO2 + NADPH + Pyruvate  (cytosol)
   Genes: WP_073378359.1 or WP_073379648.1

4. Inorganic diphosphatase, EC 3.6.1.1
   H2O + Diphosphate => H+ + 2 Phosphate  (cytosol)
   Genes: WP_073380868.1 or WP_073383270.1 or WP_073383281.1

5. Inorganic triphosphatase, EC 3.6.1.25
   H2O + Inorganic triphosphate => H+ + Phosphate + Diphosphate  (cytosol)
   Genes: WP_073383281.1

6. Phosphoenolpyruvate carboxylase, EC 4.1.1.31
   CO2 + H2O + Phosphoenolpyruvate => H+ + Oxaloacetate + Phosphate  (cytosol)
   Genes: WP_073377451.1

7. Phosphoenolpyruvate carboxykinase, EC 4.1.1.49
   ATP + Oxaloacetate => ADP + CO2 + Phosphoenolpyruvate  (cytosol)
   Genes: WP_073377489.1

Genes: WP_073377748.1, WP_073378359.1, WP_073379648.1, WP_073380868.1, WP_073383270.1, WP_073383281.1, WP_073377451.1, WP_073377489.1

Subsystem: Anaplerotic Reactions